acetaldehyde biosynthesis I

Organism: Aquilegia coerulea
Source: AcoeruleaCyc enzyme list, placed on PMN pathways by enzyme name (computationally predicted pathway/genome database)

Identifier: PWY-6333
Synonyms: anoxic acetaldehyde biosynthesis; flooding related acetaldehyde biosynthesis
Pathway class: Acetaldehyde Biosynthesis
Linked pathways: pyruvate -> glycolysis I (from glucose 6-phosphate)
Evidence in the reference record: experimental
References: PMID 12857811

Summary (from the reference record of this pathway):
Acetaldehyde is one of the products that are released by plants into the atmosphere. This compound is reactive and of immense interest to atmospheric chemists, who are not able to account for large amounts of biogenic acetaldehyde [PMID 19538397]. This pathway describes the biosynthesis of acetaldehyde under flooding conditions. Under these conditions acetaldehyde is primarily emmited from the roots. One source of acetaldehyde is ethanol, which is produced under anoxic conditions. The ethanol is reduced to acetaldehyde by alcohol dehydrogenase enzymes. Another source for acetaldehyde is pyruvate. The roots use glycosis as the main source of ATP under flooding, resulting in pyruvate formation. The pyruvate is decarboxylated by the pyruvate decarboxylase (PDC) to form acetaldehyde. Pyruvic decarboxylase (PDC) is essential for the survival of plants under anaerobic conditions [PMID 8806407]. Sequence comparison of cis-regulating signals of acetaldehyde dehydrogenase (adh) from different species such as Nicotiana tabacum, Pisum sativum and Zea mays showed that a short stretch of the promoter region may be involved in the anaerobic regulation of plant adh genes [PMID 3309331].

Reactions in order:
1. ethanol + NAD+ <=> acetaldehyde + NADH + H+ (EC 1.1.1.1; ALCOHOL-DEHYDROG-RXN)
   enzyme: alcohol dehydrogenase, encoded by Aqcoe5G125300, Aqcoe5G241500, Aqcoe5G241400, Aqcoe5G010600, Aqcoe6G077900, Aqcoe3G057700, Aqcoe6G077800, Aqcoe3G233100, Aqcoe3G232900, Aqcoe4G148800, Aqcoe1G123900

Genes (11): Aqcoe5G125300, Aqcoe5G241500, Aqcoe5G241400, Aqcoe5G010600, Aqcoe6G077900, Aqcoe3G057700, Aqcoe6G077800, Aqcoe3G233100, Aqcoe3G232900, Aqcoe4G148800, Aqcoe1G123900
